Glutamate metabolism in Aliivibrio finisterrensis
Subsystem of Aliivibrio_finisterrensis_MAG_02_testmultiplegenomes (TheMEMOLab/SalmonMicrobialGenomeAtlas_SMGA), a genome-scale metabolic model of Aliivibrio finisterrensis. It holds 10 reactions and 19 genes.

reaction | equation | compartment | EC | gene rule | PMID
glutamate racemase | D-Glutamate ⇌ L-glutamate | cytosol | 5.1.1.3 | Aliivibrio_finisterrensis_MAG_02__testmultiplegenomes.RAST.CDS.1081 or Aliivibrio_finisterrensis_MAG_02__testmultiplegenomes.RAST.CDS.1801 | -
L-Alanine Transaminase | 2-Oxoglutarate + L-alanine ⇌ L-glutamate + Pyruvate | cytosol | 2.6.1.2 | Aliivibrio_finisterrensis_MAG_02__testmultiplegenomes.RAST.CDS.2258 | -
Glutamine Synthetase | ATP + L-glutamate + Ammonium → ADP + L-glutamine + H+ + phosphate | cytosol | 6.3.1.2 | Aliivibrio_finisterrensis_MAG_02__testmultiplegenomes.RAST.CDS.1859 | -
glutaminase | L-glutamine + H2O → L-glutamate + Ammonium | cytosol | 1.4.1.13, 1.4.7.1, 3.5.1.2 | Aliivibrio_finisterrensis_MAG_02__testmultiplegenomes.RAST.CDS.3777 or Aliivibrio_finisterrensis_MAG_02__testmultiplegenomes.RAST.CDS.4186 or Aliivibrio_finisterrensis_MAG_02__testmultiplegenomes.RAST.CDS.4185 | -
Glutamate Decarboxylase | L-glutamate + H+ → 4-Aminobutanoate + CO2 | cytosol | 4.1.1.15 | Aliivibrio_finisterrensis_MAG_02__testmultiplegenomes.RAST.CDS.1283 or Aliivibrio_finisterrensis_MAG_02__testmultiplegenomes.RAST.CDS.4028 | -
glutamate dehydrogenase (NAD) | L-glutamate + H2O + NAD+ → 2-Oxoglutarate + H+ + NADH + Ammonium | cytosol | 1.4.1.2, 1.4.1.3, 1.4.1.4 | Aliivibrio_finisterrensis_MAG_02__testmultiplegenomes.RAST.CDS.308 or Aliivibrio_finisterrensis_MAG_02__testmultiplegenomes.RAST.CDS.4531 or Aliivibrio_finisterrensis_MAG_02__testmultiplegenomes.RAST.CDS.925 | -
glutamate dehydrogenase (NADP) | L-glutamate + H2O + NADP+ ⇌ 2-Oxoglutarate + H+ + NADPH + Ammonium | cytosol | 1.4.1.13, 1.4.1.3, 1.4.1.4 | (Aliivibrio_finisterrensis_MAG_02__testmultiplegenomes.RAST.CDS.4217 or Aliivibrio_finisterrensis_MAG_02__testmultiplegenomes.RAST.CDS.3932 or Aliivibrio_finisterrensis_MAG_02__testmultiplegenomes.RAST.CDS.5374 or Aliivibrio_finisterrensis_MAG_02__testmultiplegenomes.RAST.CDS.3523) or Aliivibrio_finisterrensis_MAG_02__testmultiplegenomes.RAST.CDS.5373 | -
L-Glutamate:NADP+ oxidoreductase (transaminating) | 2 L-glutamate + NADP+ ⇌ 2-Oxoglutarate + L-glutamine + H+ + NADPH | cytosol | - | Aliivibrio_finisterrensis_MAG_02__testmultiplegenomes.RAST.CDS.5373 and (Aliivibrio_finisterrensis_MAG_02__testmultiplegenomes.RAST.CDS.4217 or Aliivibrio_finisterrensis_MAG_02__testmultiplegenomes.RAST.CDS.3932 or Aliivibrio_finisterrensis_MAG_02__testmultiplegenomes.RAST.CDS.5374 or Aliivibrio_finisterrensis_MAG_02__testmultiplegenomes.RAST.CDS.3523) | -
(S)-1-pyrroline-5-carboxylate:NADP+ oxidoreductase | 1-Pyrroline-5-carboxylate + 2 H2O + NADP+ ⇌ L-glutamate + H+ + NADPH | cytosol | - | Aliivibrio_finisterrensis_MAG_02__testmultiplegenomes.RAST.CDS.3461 or Aliivibrio_finisterrensis_MAG_02__testmultiplegenomes.RAST.CDS.739 | -
1-pyrroline-5-carboxylate dehydrogenase | L-Glutamate 5-semialdehyde + H2O + NAD+ → L-glutamate + 2 H+ + NADH | cytosol | 1.2.1.88, 1.5.1.12 | Aliivibrio_finisterrensis_MAG_02__testmultiplegenomes.RAST.CDS.3461 or Aliivibrio_finisterrensis_MAG_02__testmultiplegenomes.RAST.CDS.739 | -